Clusters of the STRING functional association network
Organism: Enterobacter kobei
Each line gives the genes, then the name.

OLR19301.1 (Cellulose biosynthesis protein BcsO); OLR19302.1 (Cellulose synthase operon protein YhjQ); OLR19303.1 (Cellulose synthase catalytic subunit (UDP-forming)); OLR19304.1 (Cellulose synthase regulator BcsB); OLR21643.1 (Cellulose synthase); OLR19305.1 (Cellulose synthase); OLR19306.1 (Endoglucanase); OLR19307.1 (Hypothetical protein); bcsF (Hypothetical protein); OLR19309.1 (Cellulose biosynthesis protein BcsE); OLR19310.1 (Cellulose synthase operon protein YhjQ); bcsA (UDP-forming cellulose synthase catalytic subunit); OLR19312.1 (Cellulose synthase regulator BcsB); OLR19313.1 (Cellulose biosynthesis protein BcsC); OLR19319.1 (Hypothetical protein); OLR21673.1 (Transcriptional regulator); OLR21683.1 (Long-chain fatty acid transporter); OLR20653.1 (Hypothetical protein); OLR21215.1 (Hypothetical protein); mtfA (DgsA anti-repressor MtfA); OLR21540.1 (FAD/NAD(P) binding domain-containing protein); OLR17923.1 (Enhanced serine sensitivity protein SseB); OLR17936.1 (Stationary phase inducible protein CsiE); alaS (alanine--tRNA ligase); OLR18208.1 (GNAT family N-acetyltransferase); OLR18209.1 (Hypothetical protein); OLR18210.1 (Anti-sigma factor); OLR18211.1 (Anti-anti-sigma factor); OLR18212.1 (Response regulator); OLR18213.1 (Hypothetical protein); OLR18214.1 (OpgC protein); OLR18215.1 (Cellulose synthase); OLR18216.1 (Hypothetical protein); OLR18217.1 (Hypothetical protein); OLR18218.1 (Hypothetical protein); OLR18219.1 (Globin); OLR18221.1 (Glycoside hydrolase); OLR18900.1 (GNAT family N-acetyltransferase) -> Mixed, incl. Cellulose metabolic process, and Protein of unknown function (DUF3131)
OLR19301.1 (Cellulose biosynthesis protein BcsO); OLR19302.1 (Cellulose synthase operon protein YhjQ); OLR19303.1 (Cellulose synthase catalytic subunit (UDP-forming)); OLR19304.1 (Cellulose synthase regulator BcsB); OLR21643.1 (Cellulose synthase); OLR19305.1 (Cellulose synthase); OLR19306.1 (Endoglucanase); OLR19307.1 (Hypothetical protein); bcsF (Hypothetical protein); OLR19309.1 (Cellulose biosynthesis protein BcsE); OLR19310.1 (Cellulose synthase operon protein YhjQ); bcsA (UDP-forming cellulose synthase catalytic subunit); OLR19312.1 (Cellulose synthase regulator BcsB); OLR19313.1 (Cellulose biosynthesis protein BcsC); OLR19319.1 (Hypothetical protein); OLR21673.1 (Transcriptional regulator); OLR21683.1 (Long-chain fatty acid transporter); OLR20653.1 (Hypothetical protein); OLR21215.1 (Hypothetical protein); mtfA (DgsA anti-repressor MtfA); OLR17923.1 (Enhanced serine sensitivity protein SseB); OLR17936.1 (Stationary phase inducible protein CsiE); alaS (alanine--tRNA ligase); OLR18900.1 (GNAT family N-acetyltransferase) -> Mixed, incl. Cellulose metabolic process, and Negative regulation of cell division
OLR19301.1 (Cellulose biosynthesis protein BcsO); OLR19302.1 (Cellulose synthase operon protein YhjQ); OLR19303.1 (Cellulose synthase catalytic subunit (UDP-forming)); OLR19304.1 (Cellulose synthase regulator BcsB); OLR21643.1 (Cellulose synthase); OLR19305.1 (Cellulose synthase); OLR19306.1 (Endoglucanase); OLR19307.1 (Hypothetical protein); bcsF (Hypothetical protein); OLR19309.1 (Cellulose biosynthesis protein BcsE); OLR19310.1 (Cellulose synthase operon protein YhjQ); bcsA (UDP-forming cellulose synthase catalytic subunit); OLR19312.1 (Cellulose synthase regulator BcsB); OLR19313.1 (Cellulose biosynthesis protein BcsC) -> Cellulose metabolic process, and Negative regulation of cell division
OLR19302.1 (Cellulose synthase operon protein YhjQ); OLR19303.1 (Cellulose synthase catalytic subunit (UDP-forming)); OLR19304.1 (Cellulose synthase regulator BcsB); OLR21643.1 (Cellulose synthase); OLR19305.1 (Cellulose synthase); OLR19306.1 (Endoglucanase) -> Cellulose metabolic process
OLR19307.1 (Hypothetical protein); bcsF (Hypothetical protein); OLR19309.1 (Cellulose biosynthesis protein BcsE); OLR19310.1 (Cellulose synthase operon protein YhjQ); bcsA (UDP-forming cellulose synthase catalytic subunit); OLR19312.1 (Cellulose synthase regulator BcsB); OLR19313.1 (Cellulose biosynthesis protein BcsC) -> Cellulose biosynthetic process
OLR20629.1 (Derived by automated computational analysis using gene prediction meth); dbpA (ATP-dependent RNA helicase DbpA); deaD (DEAD/DEAH family ATP-dependent RNA helicase); pnp (Polyribonucleotide nucleotidyltransferase); rlmE (23S rRNA (uridine(2552)-2'-O)-methyltransferase); rhlB (ATP-dependent RNA helicase RhlB); rsmB (16S rRNA (cytosine(967)-C(5))-methyltransferase) -> ATP-dependent RNA helicase DEAD-box, conserved site, and FtsJ-like methyltransferase
OLR19319.1 (Hypothetical protein); OLR21683.1 (Long-chain fatty acid transporter); OLR21215.1 (Hypothetical protein); OLR17936.1 (Stationary phase inducible protein CsiE); OLR18900.1 (GNAT family N-acetyltransferase) -> Mixed, incl. AsmA, and Response to cadmium ion
OLR18210.1 (Anti-sigma factor); OLR18211.1 (Anti-anti-sigma factor); OLR18212.1 (Response regulator); OLR18213.1 (Hypothetical protein); OLR18214.1 (OpgC protein); OLR18215.1 (Cellulose synthase); OLR18216.1 (Hypothetical protein); OLR18217.1 (Hypothetical protein); OLR18218.1 (Hypothetical protein); OLR18219.1 (Globin); OLR18221.1 (Glycoside hydrolase) -> Mixed, incl. Protein of unknown function (DUF3131), and STAS domain
OLR18215.1 (Cellulose synthase); OLR18216.1 (Hypothetical protein); OLR18217.1 (Hypothetical protein); OLR18218.1 (Hypothetical protein); OLR18221.1 (Glycoside hydrolase) -> Protein of unknown function (DUF3131), and Cellulose synthase activity
rraA (Ribonuclease E activity regulator RraA); OLR19614.1 (Pectate lyase); OLR19794.1 (Hypothetical protein); OLR19795.1 (Hypothetical protein); OLR19798.1 (Hypothetical protein); OLR19808.1 (Hypothetical protein); OLR19857.1 (Chitinase); BH713_04505 (Acetyltransferase); OLR19955.1 (PIG-L domain-containing protein); OLR20356.1 (acyl-CoA thioesterase); nagZ (beta-N-acetylhexosaminidase); OLR20727.1 (Phage-associated protein); OLR20728.1 (Hypothetical protein); OLR20731.1 (Cyclic beta 1-2 glucan synthetase); BH713_10100 (Beta-1,4 mannanase); OLR20980.1 (Superoxide dismutase); OLR20992.1 (Carbohydrate kinase); OLR20993.1 (Porin); OLR20995.1 (MFS transporter); OLR21735.1 (poly(beta-D-mannuronate) lyase); OLR21736.1 (acyl-CoA thioesterase); OLR21228.1 (poly-beta-1,6-N-acetyl-D-glucosamine biosynthesis protein PgaD); pgaC (Poly-beta-1,6 N-acetyl-D-glucosamine synthase); pgaB (poly-beta-1,6-N-acetyl-D-glucosamine N-deacetylase); OLR21231.1 (Poly-beta-1,6 N-acetyl-D-glucosamine export porin PgaA); OLR21232.1 (Hypothetical protein); OLR21444.1 (Hypothetical protein); OLR21531.1 (Hypothetical protein); OLR21532.1 (Transcriptional regulator); OLR21533.1 (Oxidoreductase); OLR21534.1 (Glycoside hydrolase); OLR21559.1 (Transporter); OLR21560.1 (Transposase); OLR17678.1 (Beta-glucosidase); OLR17825.1 (Intimin-like protein); OLR17831.1 (Transcriptional regulator); OLR17887.1 (Hypothetical protein); OLR17894.1 (Hypothetical protein); OLR19088.1 (Poly-beta-1,6 N-acetyl-D-glucosamine export porin PgaA); OLR17895.1 (poly-beta-1,6-N-acetyl-D-glucosamine N-deacetylase PgaB); OLR17896.1 (Poly-beta-1,6 N-acetyl-D-glucosamine synthase); OLR17897.1 (poly-beta-1,6-N-acetyl-D-glucosamine biosynthesis protein PgaD); OLR19096.1 (ShlB/FhaC/HecB family hemolysin secretion/activation protein); OLR18022.1 (Toxin-activating lysine-acyltransferase); OLR18032.1 (Type IV secretion protein Rhs); OLR18191.1 (Oligogalacturonate lyase); OLR18319.1 (Restriction endonuclease); OLR18320.1 (ATPase); OLR18321.1 (Hypothetical protein); OLR18322.1 (Restriction endonuclease); OLR18323.1 (DNA methyltransferase); OLR18324.1 (Hypothetical protein); OLR18554.1 (Hypothetical protein); OLR18664.1 (Hypothetical protein); OLR19124.1 (Hypothetical protein); OLR18685.1 (Hypothetical protein); BH713_19905 (Hypothetical protein); OLR18727.1 (Glycosyltransferase); OLR18729.1 (Glycosyltransferase family 1 protein); OLR19010.1 (Polysaccharide degrading enzyme) -> Mostly uncharacterized, incl. Cell-substrate adhesion, and Polysaccharide catabolic process
rraA (Ribonuclease E activity regulator RraA); BH713_04505 (Acetyltransferase); OLR19955.1 (PIG-L domain-containing protein); BH713_10100 (Beta-1,4 mannanase); OLR20980.1 (Superoxide dismutase); OLR20992.1 (Carbohydrate kinase); OLR20993.1 (Porin); OLR20995.1 (MFS transporter); OLR21228.1 (poly-beta-1,6-N-acetyl-D-glucosamine biosynthesis protein PgaD); pgaC (Poly-beta-1,6 N-acetyl-D-glucosamine synthase); pgaB (poly-beta-1,6-N-acetyl-D-glucosamine N-deacetylase); OLR21231.1 (Poly-beta-1,6 N-acetyl-D-glucosamine export porin PgaA); OLR21232.1 (Hypothetical protein); OLR21559.1 (Transporter); OLR21560.1 (Transposase); OLR17831.1 (Transcriptional regulator); OLR17894.1 (Hypothetical protein); OLR19088.1 (Poly-beta-1,6 N-acetyl-D-glucosamine export porin PgaA); OLR17895.1 (poly-beta-1,6-N-acetyl-D-glucosamine N-deacetylase PgaB); OLR17896.1 (Poly-beta-1,6 N-acetyl-D-glucosamine synthase); OLR17897.1 (poly-beta-1,6-N-acetyl-D-glucosamine biosynthesis protein PgaD); OLR18319.1 (Restriction endonuclease); OLR18320.1 (ATPase); OLR18321.1 (Hypothetical protein); OLR18322.1 (Restriction endonuclease); OLR18323.1 (DNA methyltransferase); OLR18324.1 (Hypothetical protein); OLR18554.1 (Hypothetical protein); BH713_19905 (Hypothetical protein); OLR18727.1 (Glycosyltransferase); OLR18729.1 (Glycosyltransferase family 1 protein) -> Mixed, incl. Cell-substrate adhesion, and DNA modification
BH713_10100 (Beta-1,4 mannanase); OLR20980.1 (Superoxide dismutase); OLR20992.1 (Carbohydrate kinase); OLR20993.1 (Porin); OLR20995.1 (MFS transporter); OLR21559.1 (Transporter); OLR21560.1 (Transposase); OLR17831.1 (Transcriptional regulator); OLR18319.1 (Restriction endonuclease); OLR18320.1 (ATPase); OLR18321.1 (Hypothetical protein); OLR18322.1 (Restriction endonuclease); OLR18323.1 (DNA methyltransferase); OLR18324.1 (Hypothetical protein); OLR18554.1 (Hypothetical protein); BH713_19905 (Hypothetical protein); OLR18727.1 (Glycosyltransferase); OLR18729.1 (Glycosyltransferase family 1 protein) -> Mixed, incl. DNA modification, and LacY/RafB permease family
BH713_10100 (Beta-1,4 mannanase); OLR20980.1 (Superoxide dismutase); OLR17831.1 (Transcriptional regulator); OLR18319.1 (Restriction endonuclease); OLR18320.1 (ATPase); OLR18321.1 (Hypothetical protein); OLR18322.1 (Restriction endonuclease); OLR18323.1 (DNA methyltransferase); OLR18324.1 (Hypothetical protein); OLR18554.1 (Hypothetical protein); BH713_19905 (Hypothetical protein); OLR18727.1 (Glycosyltransferase); OLR18729.1 (Glycosyltransferase family 1 protein) -> Mixed, incl. DNA modification, and Glycosyltransferase like family 2
BH713_10100 (Beta-1,4 mannanase); OLR20980.1 (Superoxide dismutase); OLR17831.1 (Transcriptional regulator); OLR18554.1 (Hypothetical protein); BH713_19905 (Hypothetical protein); OLR18727.1 (Glycosyltransferase); OLR18729.1 (Glycosyltransferase family 1 protein) -> Mixed, incl. Glycosyltransferase like family 2, and LamB porin
OLR18319.1 (Restriction endonuclease); OLR18320.1 (ATPase); OLR18322.1 (Restriction endonuclease); OLR18323.1 (DNA methyltransferase); OLR18324.1 (Hypothetical protein) -> Restriction endodeoxyribonuclease activity, and DNA methylation on adenine
OLR21228.1 (poly-beta-1,6-N-acetyl-D-glucosamine biosynthesis protein PgaD); pgaC (Poly-beta-1,6 N-acetyl-D-glucosamine synthase); pgaB (poly-beta-1,6-N-acetyl-D-glucosamine N-deacetylase); OLR21231.1 (Poly-beta-1,6 N-acetyl-D-glucosamine export porin PgaA); OLR21232.1 (Hypothetical protein); OLR17894.1 (Hypothetical protein); OLR19088.1 (Poly-beta-1,6 N-acetyl-D-glucosamine export porin PgaA); OLR17895.1 (poly-beta-1,6-N-acetyl-D-glucosamine N-deacetylase PgaB); OLR17896.1 (Poly-beta-1,6 N-acetyl-D-glucosamine synthase); OLR17897.1 (poly-beta-1,6-N-acetyl-D-glucosamine biosynthesis protein PgaD) -> Cell-substrate adhesion, and Cell outer membrane
OLR21228.1 (poly-beta-1,6-N-acetyl-D-glucosamine biosynthesis protein PgaD); pgaC (Poly-beta-1,6 N-acetyl-D-glucosamine synthase); pgaB (poly-beta-1,6-N-acetyl-D-glucosamine N-deacetylase); OLR21231.1 (Poly-beta-1,6 N-acetyl-D-glucosamine export porin PgaA); OLR21232.1 (Hypothetical protein) -> Cell-substrate adhesion, and Cell outer membrane
OLR17894.1 (Hypothetical protein); OLR19088.1 (Poly-beta-1,6 N-acetyl-D-glucosamine export porin PgaA); OLR17895.1 (poly-beta-1,6-N-acetyl-D-glucosamine N-deacetylase PgaB); OLR17896.1 (Poly-beta-1,6 N-acetyl-D-glucosamine synthase); OLR17897.1 (poly-beta-1,6-N-acetyl-D-glucosamine biosynthesis protein PgaD) -> Cell-substrate adhesion, and Cell outer membrane
OLR19614.1 (Pectate lyase); OLR19794.1 (Hypothetical protein); OLR19795.1 (Hypothetical protein); OLR19798.1 (Hypothetical protein); OLR19808.1 (Hypothetical protein); OLR19857.1 (Chitinase); OLR20356.1 (acyl-CoA thioesterase); nagZ (beta-N-acetylhexosaminidase); OLR20727.1 (Phage-associated protein); OLR20728.1 (Hypothetical protein); OLR20731.1 (Cyclic beta 1-2 glucan synthetase); OLR21735.1 (poly(beta-D-mannuronate) lyase); OLR21736.1 (acyl-CoA thioesterase); OLR21444.1 (Hypothetical protein); OLR17678.1 (Beta-glucosidase); OLR17825.1 (Intimin-like protein); OLR17887.1 (Hypothetical protein); OLR19096.1 (ShlB/FhaC/HecB family hemolysin secretion/activation protein); OLR18022.1 (Toxin-activating lysine-acyltransferase); OLR18032.1 (Type IV secretion protein Rhs); OLR18191.1 (Oligogalacturonate lyase); OLR18664.1 (Hypothetical protein); OLR19124.1 (Hypothetical protein); OLR18685.1 (Hypothetical protein); OLR19010.1 (Polysaccharide degrading enzyme) -> Mixed, incl. Polysaccharide catabolic process, and Pectinesterase
OLR19614.1 (Pectate lyase); OLR19794.1 (Hypothetical protein); OLR19795.1 (Hypothetical protein); OLR19808.1 (Hypothetical protein); OLR19857.1 (Chitinase); OLR20356.1 (acyl-CoA thioesterase); nagZ (beta-N-acetylhexosaminidase); OLR20727.1 (Phage-associated protein); OLR20728.1 (Hypothetical protein); OLR20731.1 (Cyclic beta 1-2 glucan synthetase); OLR21735.1 (poly(beta-D-mannuronate) lyase); OLR21736.1 (acyl-CoA thioesterase); OLR21444.1 (Hypothetical protein); OLR17678.1 (Beta-glucosidase); OLR17825.1 (Intimin-like protein); OLR17887.1 (Hypothetical protein); OLR18032.1 (Type IV secretion protein Rhs); OLR18191.1 (Oligogalacturonate lyase); OLR18664.1 (Hypothetical protein); OLR19010.1 (Polysaccharide degrading enzyme) -> Mixed, incl. Polysaccharide catabolic process, and Pectinesterase
OLR19794.1 (Hypothetical protein); OLR19795.1 (Hypothetical protein); OLR19808.1 (Hypothetical protein); OLR19857.1 (Chitinase); OLR20356.1 (acyl-CoA thioesterase); nagZ (beta-N-acetylhexosaminidase); OLR20728.1 (Hypothetical protein); OLR20731.1 (Cyclic beta 1-2 glucan synthetase); OLR17678.1 (Beta-glucosidase); OLR18032.1 (Type IV secretion protein Rhs); OLR18664.1 (Hypothetical protein); OLR19010.1 (Polysaccharide degrading enzyme) -> Mixed, incl. Glycoside hydrolase, family 3, N-terminal, and Chitinase activity
OLR19794.1 (Hypothetical protein); OLR19795.1 (Hypothetical protein); OLR20356.1 (acyl-CoA thioesterase); OLR20728.1 (Hypothetical protein); OLR18032.1 (Type IV secretion protein Rhs); OLR18664.1 (Hypothetical protein) -> Mixed, incl. Pectinesterase, and Cell surface
engB (YihA family ribosome biogenesis GTP-binding protein); rlmB (23S rRNA (guanosine(2251)-2'-O)-methyltransferase RlmB); OLR19553.1 (Hypothetical protein); OLR20101.1 (Peptidylprolyl isomerase); rlpA (Rare lipoprotein A); rlmH (23S rRNA (pseudouridine(1915)-N(3))-methyltransferase RlmH); rsfS (Ribosome silencing factor); nadD (Nicotinic acid mononucleotide adenylyltransferase); OLR20630.1 (23S rRNA pseudouridine(955/2504/2580) synthase); OLR21357.1 (Antitermination protein); OLR21469.1 (Antitermination protein); srmB (ATP-dependent RNA helicase SrmB); OLR17973.1 (tRNA/rRNA methyltransferase); OLR17980.1 (23S rRNA pseudouridine(1911/1915/1917) synthase); OLR18141.1 (tRNA pseudouridine(65) synthase TruC); OLR19098.1 (Hypothetical protein); OLR18270.1 (Bifunctional tRNA pseudouridine(32) synthase/ribosomal large subunit p); OLR19118.1 (RNA binding protein found associated to pre-50S subunit of the ribosom); obgE (GTPase ObgE); mnmG (tRNA uridine-5-carboxymethylaminomethyl(34) synthesis enzyme MnmG); rsmG (16S rRNA (guanine(527)-N(7))-methyltransferase RsmG); mnmE (tRNA uridine-5-carboxymethylaminomethyl(34) synthesis GTPase MnmE) -> Mixed, incl. Pseudouridine synthase, RluA-like, conserved site, and GTP binding domain
OLR19808.1 (Hypothetical protein); OLR19857.1 (Chitinase); nagZ (beta-N-acetylhexosaminidase); OLR20731.1 (Cyclic beta 1-2 glucan synthetase); OLR17678.1 (Beta-glucosidase); OLR19010.1 (Polysaccharide degrading enzyme) -> Glycoside hydrolase, family 3, N-terminal, and Chitinase activity
engB (YihA family ribosome biogenesis GTP-binding protein); rlmB (23S rRNA (guanosine(2251)-2'-O)-methyltransferase RlmB); OLR19553.1 (Hypothetical protein); OLR20101.1 (Peptidylprolyl isomerase); OLR20630.1 (23S rRNA pseudouridine(955/2504/2580) synthase); OLR21357.1 (Antitermination protein); OLR21469.1 (Antitermination protein); srmB (ATP-dependent RNA helicase SrmB); OLR17973.1 (tRNA/rRNA methyltransferase); OLR17980.1 (23S rRNA pseudouridine(1911/1915/1917) synthase); OLR18141.1 (tRNA pseudouridine(65) synthase TruC); OLR19098.1 (Hypothetical protein); OLR18270.1 (Bifunctional tRNA pseudouridine(32) synthase/ribosomal large subunit p); obgE (GTPase ObgE); mnmG (tRNA uridine-5-carboxymethylaminomethyl(34) synthesis enzyme MnmG); rsmG (16S rRNA (guanine(527)-N(7))-methyltransferase RsmG); mnmE (tRNA uridine-5-carboxymethylaminomethyl(34) synthesis GTPase MnmE) -> Mixed, incl. Pseudouridine synthase, RluA-like, conserved site, and GTP binding domain
engB (YihA family ribosome biogenesis GTP-binding protein); rlmB (23S rRNA (guanosine(2251)-2'-O)-methyltransferase RlmB); OLR20101.1 (Peptidylprolyl isomerase); OLR20630.1 (23S rRNA pseudouridine(955/2504/2580) synthase); OLR21357.1 (Antitermination protein); OLR21469.1 (Antitermination protein); srmB (ATP-dependent RNA helicase SrmB); OLR17973.1 (tRNA/rRNA methyltransferase); OLR18270.1 (Bifunctional tRNA pseudouridine(32) synthase/ribosomal large subunit p); mnmG (tRNA uridine-5-carboxymethylaminomethyl(34) synthesis enzyme MnmG); rsmG (16S rRNA (guanine(527)-N(7))-methyltransferase RsmG); mnmE (tRNA uridine-5-carboxymethylaminomethyl(34) synthesis GTPase MnmE) -> Mixed, incl. 50S ribosomal protein L30e-like, and Antitermination protein
OLR19294.1 (Catalyzes the addition of a phosphoethanolamine group to the outer Kdo); OLR19819.1 (Fimbrial protein); OLR19820.1 (Oxidoreductase); OLR19821.1 (Fimbrial protein); OLR19822.1 (Hypothetical protein); fimA (Type-1 fimbrial protein subunit A); OLR21676.1 (Fimbrial chaperone protein FimC); OLR20108.1 (Outer membrane usher protein); OLR20109.1 (Fimbrial adhesin FimH); fimF (Adhesin); pagP (Phospholipid:lipid A palmitoyltransferase); OLR21110.1 (Hypothetical protein); OLR21111.1 (Hypothetical protein); OLR21112.1 (Hypothetical protein); OLR21113.1 (Fimbrial protein); OLR21761.1 (Fimbrial protein); OLR21396.1 (Fimbrial assembly protein); OLR21397.1 (Sigma-fimbriae chaperone protein); OLR21398.1 (Fimbrial protein); OLR21399.1 (Polyketide synthase); OLR21591.1 (Structural protein MipA); lpxT (Hypothetical protein); OLR18003.1 (Secretion protein HlyD); OLR18004.1 (ATP-binding protein); OLR19095.1 (Type I secretion system outer membrane protein); OLR18005.1 (Ig-like domain repeat protein); OLR18772.1 (Heme/hemopexin utilization protein B precursor); OLR19126.1 (Hypothetical protein); OLR18936.1 (Hypothetical protein) -> Mixed, incl. Pilus, and Outer membrane usher protein
OLR19819.1 (Fimbrial protein); OLR19820.1 (Oxidoreductase); OLR19821.1 (Fimbrial protein); OLR19822.1 (Hypothetical protein); fimA (Type-1 fimbrial protein subunit A); OLR21676.1 (Fimbrial chaperone protein FimC); OLR20108.1 (Outer membrane usher protein); OLR20109.1 (Fimbrial adhesin FimH); fimF (Adhesin); OLR21110.1 (Hypothetical protein); OLR21111.1 (Hypothetical protein); OLR21112.1 (Hypothetical protein); OLR21113.1 (Fimbrial protein); OLR21761.1 (Fimbrial protein); OLR21396.1 (Fimbrial assembly protein); OLR21397.1 (Sigma-fimbriae chaperone protein); OLR21398.1 (Fimbrial protein); OLR21399.1 (Polyketide synthase); OLR18003.1 (Secretion protein HlyD); OLR18004.1 (ATP-binding protein); OLR19095.1 (Type I secretion system outer membrane protein); OLR18005.1 (Ig-like domain repeat protein); OLR18936.1 (Hypothetical protein) -> Pilus, and Outer membrane usher protein
OLR19820.1 (Oxidoreductase); OLR19821.1 (Fimbrial protein); OLR19822.1 (Hypothetical protein); fimA (Type-1 fimbrial protein subunit A); OLR21676.1 (Fimbrial chaperone protein FimC); OLR20108.1 (Outer membrane usher protein); OLR20109.1 (Fimbrial adhesin FimH); fimF (Adhesin); OLR21110.1 (Hypothetical protein); OLR21111.1 (Hypothetical protein); OLR21112.1 (Hypothetical protein); OLR21113.1 (Fimbrial protein) -> Fimbrial protein, and PapC N-terminal domain
OLR19820.1 (Oxidoreductase); OLR19821.1 (Fimbrial protein); OLR19822.1 (Hypothetical protein); OLR21110.1 (Hypothetical protein); OLR21111.1 (Hypothetical protein); OLR21112.1 (Hypothetical protein); OLR21113.1 (Fimbrial protein) -> Fimbrial usher porin activity, and Pili assembly chaperone PapD, C-terminal domain
engB (YihA family ribosome biogenesis GTP-binding protein); rlmB (23S rRNA (guanosine(2251)-2'-O)-methyltransferase RlmB); OLR20101.1 (Peptidylprolyl isomerase); OLR20630.1 (23S rRNA pseudouridine(955/2504/2580) synthase); OLR21357.1 (Antitermination protein); srmB (ATP-dependent RNA helicase SrmB) -> Mixed, incl. rRNA 2-O-methylation, and Cyclophilin type peptidyl-prolyl cis-trans isomerase/CLD
fimA (Type-1 fimbrial protein subunit A); OLR21676.1 (Fimbrial chaperone protein FimC); OLR20108.1 (Outer membrane usher protein); OLR20109.1 (Fimbrial adhesin FimH); fimF (Adhesin) -> Shigellosis, and PapC N-terminal domain
OLR21761.1 (Fimbrial protein); OLR21396.1 (Fimbrial assembly protein); OLR21397.1 (Sigma-fimbriae chaperone protein); OLR21398.1 (Fimbrial protein); OLR21399.1 (Polyketide synthase); OLR18003.1 (Secretion protein HlyD); OLR18004.1 (ATP-binding protein); OLR19095.1 (Type I secretion system outer membrane protein); OLR18005.1 (Ig-like domain repeat protein); OLR18936.1 (Hypothetical protein) -> Mixed, incl. Spore Coat Protein U domain, and Outer membrane usher protein
OLR21761.1 (Fimbrial protein); OLR21396.1 (Fimbrial assembly protein); OLR21397.1 (Sigma-fimbriae chaperone protein); OLR21398.1 (Fimbrial protein); OLR21399.1 (Polyketide synthase) -> Spore Coat Protein U domain, and Outer membrane usher protein
OLR19402.1 (Conjugal transfer protein); OLR19472.1 (Helix-turn-helix transcriptional regulator); OLR19549.1 (Methyl-accepting chemotaxis protein); OLR19550.1 (Hypothetical protein); cybC (Cytochrome b562); OLR19556.1 (Glycine dehydrogenase); OLR19557.1 (Hypothetical protein); OLR19558.1 (Cytoplasmic protein); OLR19559.1 (Hypothetical protein); OLR19560.1 (Hypothetical protein); OLR19561.1 (Dihydroorotase); OLR19562.1 (L-seryl-tRNA selenium transferase); OLR19563.1 (2-dehydro-3-deoxyphosphooctonate aldolase); OLR19564.1 (Transcription antiterminator BglG); OLR19612.1 (TetR family transcriptional regulator); OLR19723.1 (FAD-dependent oxidoreductase); OLR19724.1 (Transcriptional regulator); OLR19936.1 (Hypothetical protein); OLR19937.1 (Hypothetical protein); OLR19938.1 (GNAT family N-acetyltransferase); OLR19946.1 (Branched-chain amino acid permease); OLR19947.1 (Branched-chain amino acid ABC transporter); OLR19957.1 (Autotransporter outer membrane beta-barrel domain-containing protein); OLR19965.1 (Extensin); OLR19966.1 (Multidrug transporter subunit MdtG); iraP (Anti-adapter protein IraP); OLR19985.1 (Beta-carotene 15,15'-monooxygenase); OLR19986.1 (Hypothetical protein); OLR20051.1 (GntR family transcriptional regulator); OLR20125.1 (GGDEF domain-containing protein); OLR20126.1 (Fe-S oxidoreductase); OLR20127.1 (Hypothetical protein); OLR20128.1 (Protein-serine/threonine phosphatase); OLR20137.1 (Hypothetical protein); OLR20138.1 (TetR family transcriptional regulator); OLR20139.1 (RomA family MBL fold metallo-hydrolase); OLR21042.1 (ssrAB-activated protein); OLR21043.1 (Virulence factor SrfB); OLR21044.1 (Virulence effector SrfC); OLR21219.1 (Hypothetical protein); OLR21366.1 (Hypothetical protein); OLR21592.1 (Glyoxalase); OLR17934.1 (Nickel transporter); OLR17935.1 (Hypothetical protein); OLR18437.1 (DNA repair protein); OLR19125.1 (Hypothetical protein) -> Mostly uncharacterized, incl. PRD domain, and Nucleoid
